Na+-translocating Fd:NADH oxidoreductase in Lysinibacillus sphaericus DSM 28

Genome GCF_002982115.1 (Bacilli); 1 of 6 orthologous groups present.

- RnfB, Na+-translocating ferredoxin:NAD+ oxidoreductase RNF, RnfB subunit (COG2878; EC 7.2.1.2): LS41612_RS15385 (WP_024364236.1, 420 aa)
  2 reduced [2Fe-2S]-[ferredoxin] + Na(+)(in) + NAD(+) + H(+) = 2 oxidized [2Fe-2S]-[ferredoxin] + Na(+)(out) + NADH
Not found in this genome: RnfA (COG4657), RnfC (COG4656), RnfD (COG4658), RnfE (COG4660), RnfG (COG4659)
